Aliivibrio_sp__A20_bc64__testmultiplegenomes_RAST_fbamodel_SEED_model (TheMEMOLab/SalmonMicrobialGenomeAtlas_SMGA): Glycerolipid metabolism
Organism: Aliivibrio sp.
3 reactions and 8 genes.
The model file names no subsystems; reactions are grouped by the subsystem or pathway that their identifiers have in BiGG, VMH, KEGG or MetaCyc, so a group may be only a fragment of its pathway.

- ATP + Glycerol => ADP + H+ + Glycerol-3-phosphate in the cytosol_0. ATP:glycerol 3-phosphotransferase (EC 2.7.1.30), encoded by Aliivibrio_sp._A20_bc64__testmultiplegenomes.RAST.CDS.3040.
- NAD + Glycerol <=> NADH + H+ + D-Glyceraldehyde in the cytosol_0. Glycerol:NAD+ oxidoreductase (EC 1.1.1.-, 1.1.1.1, 1.1.1.21), encoded by Aliivibrio_sp._A20_bc64__testmultiplegenomes.RAST.CDS.2306 or Aliivibrio_sp._A20_bc64__testmultiplegenomes.RAST.CDS.2717 or Aliivibrio_sp._A20_bc64__testmultiplegenomes.RAST.CDS.2494 or Aliivibrio_sp._A20_bc64__testmultiplegenomes.RAST.CDS.2219 or Aliivibrio_sp._A20_bc64__testmultiplegenomes.RAST.CDS.2714.
- H2O + NAD + D-Glyceraldehyde => NADH + 2 H+ + Glycerate in the cytosol_0. D-Glyceraldehyde:NAD+ oxidoreductase (EC 1.2.1.3), encoded by Aliivibrio_sp._A20_bc64__testmultiplegenomes.RAST.CDS.2309 or Aliivibrio_sp._A20_bc64__testmultiplegenomes.RAST.CDS.1621.

Genes: Aliivibrio_sp._A20_bc64__testmultiplegenomes.RAST.CDS.3040, Aliivibrio_sp._A20_bc64__testmultiplegenomes.RAST.CDS.2306, Aliivibrio_sp._A20_bc64__testmultiplegenomes.RAST.CDS.2717, Aliivibrio_sp._A20_bc64__testmultiplegenomes.RAST.CDS.2494, Aliivibrio_sp._A20_bc64__testmultiplegenomes.RAST.CDS.2219, Aliivibrio_sp._A20_bc64__testmultiplegenomes.RAST.CDS.2714, Aliivibrio_sp._A20_bc64__testmultiplegenomes.RAST.CDS.2309, Aliivibrio_sp._A20_bc64__testmultiplegenomes.RAST.CDS.1621